Photosynthesis > photorespiration > aminotransferase activities > serine-glyoxylate transaminase
Glycine max, MapMan bin assignment (MapMan store resource 533)

Identifier: 1.3.3.2
Parent bin: Photosynthesis > photorespiration > aminotransferase activities

Genes assigned to this bin (2):
- LOC100786630 (serine--glyoxylate aminotransferase-like)
- LOC732565 (serine glyoxylate aminotransferase 3)
